A KEGG organism pathway
Organism: Chrysemys picta (western painted turtle) (Eukaryotes > Animals > Reptiles > Testudines)
Projected from a reference pathway through KEGG orthologs, so not all of it need apply to this organism.

Genes:
- EEF1A1 (101933532): elongation factor 1-alpha 1 [K03231]
- 101941949: elongation factor 1-alpha, oocyte form-like isoform X1 [K03231]
- 101942486: elongation factor 1-alpha, somatic form-like [K03231]
- EEF1A2 (101942791): elongation factor 1-alpha 2 [K03231]
- 101951039: elongation factor 1-alpha-like isoform X1 [K03231]
- SENP2 (101939315): sentrin-specific protease 2 (axin associating molecule) [K03345; EC 3.4.22.68]
- NMD3 (101935559): 60S ribosomal export protein NMD3 [K07562]
- RAN (101952069): GTP-binding nuclear protein Ran [K07936]
- TPR (101949554): nucleoprotein TPR [K09291]
- UBE2I (101942344): ubiquitin-conjugating enzyme E2 I [K10577]
- 101934351: small ubiquitin-related modifier 3 [K12160]
- SUMO2 (101935098): small ubiquitin-related modifier 2 [K12160]
- SUMO1 (101952532): small ubiquitin-related modifier 1 isoform X1 [K12160]
- 101947983: E3 SUMO-protein ligase RanBP2 [K12172; EC 2.3.2.-]
- DDX39B (101937703): spliceosome RNA helicase DDX39B [K12812; EC 5.6.2.7]
- ACIN1 (101933498): apoptotic chromatin condensation inducer in the nucleus [K12875]
- RBM8A (101940549): RNA-binding protein 8A [K12876]
- MAGOH (101940415): protein mago nashi [K12877]
- THOC1 (101948264): THO complex subunit 1 [K12878]
- THOC2 (101940144): THO complex subunit 2 [K12879]
- THOC3 (101933824): THO complex subunit 3 [K12880]
- ALYREF (101935406): THO complex subunit 4 [K12881]
- NCBP1 (101950550): nuclear cap-binding protein subunit 1 [K12882]
- NCBP2 (101939261): nuclear cap-binding protein subunit 2 [K12883]
- 101952198: nuclear cap-binding protein subunit 2 [K12883]
- EIF4A3 (101949216): ATP-dependent RNA helicase [K13025; EC 5.6.2.7]
- PNN (101947777): pinin [K13114]
- SNUPN (101942816): snurportin-1 [K13151]
- SRRM1 (101946604): serine/arginine repetitive matrix protein 1 [K13171]
- THOC5 (101953567): THO complex subunit 5 [K13174]
- THOC6 (101947748): THO complex subunit 6 [K13175]
- THOC7 (101935829): THO complex subunit 7 [K13176]
- SEC13 (101934955): protein SEC13 homolog [K14004]
- NXF1 (101933834): nuclear RNA export factor [K14284]
- NXT2 (101950871): NTF2-related export protein 1/2 [K14285]
- XPOT (101947047): exportin-T [K14288]
- XPO5 (101948583): exportin-5 isoform X1 [K14289]
- XPO1 (101949092): exportin-1 isoform X1 [K14290]
- PHAX (101938244): phosphorylated adapter RNA export protein [K14291]
- KPNB1 (101953251): importin subunit beta-1 isoform X1 [K14293]
- PYM1 (101932937): partner of Y14 and mago [K14294]
- NUP50 (101932354): nuclear pore complex protein Nup50 [K14295]
- NUP98 (101946205): nuclear pore complex protein Nup98-Nup96 isoform X1 [K14297]
- RAE1 (101950343): mRNA export factor isoform X1 [K14298]
- NUP133 (101943191): nuclear pore complex protein Nup133 [K14300]
- NUP107 (101935296): nuclear pore complex protein Nup107 isoform X1 [K14301]
- NUP37 (101938489): nucleoporin Nup37 [K14302]
- NUP160 (101940113): nuclear pore complex protein Nup160 isoform X1 [K14303]
- NUP85 (101935659): nuclear pore complex protein Nup85 isoform X1 [K14304]
- NUP43 (101947707): nucleoporin Nup43 isoform X1 [K14305]
- NUP62CL (101937043): nuclear pore complex protein Nup62 [K14306]
- NUP58 (101931929): nucleoporin p58/p45 [K14307]
- NUP54 (101944402): nuclear pore complex protein Nup54 [K14308]
- NUP93 (101950823): nuclear pore complex protein Nup93 [K14309]
- NUP205 (101948989): nuclear pore complex protein Nup205 isoform X1 [K14310]
- NUP188 (101947586): nuclear pore complex protein Nup188 [K14311]
- NUP155 (101935859): nuclear pore complex protein Nup155 [K14312]
- NUP35 (101936128): nuclear pore complex protein Nup53 [K14313]
- NUP210 (101942232): nuclear pore complex protein Nup210 [K14314]
- NUP210L (101948518): nuclear pore complex protein Nup210 [K14314]
- NDC1 (101941625): nucleoporin NDC1 [K14315]
- POM121 (101933699): nuclear pore complex protein Nup121 [K14316]
- NUP214 (101933880): nuclear pore complex protein Nup214 [K14317]
- NUP88 (101950350): nuclear pore complex protein Nup88 [K14318]
- RANGAP1 (101938040): Ran GTPase-activating protein 1 [K14319]
- AAAS (101945611): aladin [K14320]
- NUP42 (101941654): nucleoporin-like protein 2 [K14321]
- CASC3 (101949846): protein CASC3 [K14323]
- SAP18 (101943037): histone deacetylase complex subunit SAP18 [K14324]
- RNPS1 (101932337): RNA-binding protein with serine-rich domain 1 [K14325]
- UPF1 (101937566): regulator of nonsense transcripts 1 [K14326; EC 5.6.2.5, 5.6.2.3]
- UPF2 (101942768): regulator of nonsense transcripts 2 [K14327]
- UPF3A (101940114): regulator of nonsense transcripts 3 [K14328]
- UPF3B (101944572): regulator of nonsense transcripts 3 [K14328]
- KPNA5 (101937382): importin subunit alpha-6 isoform X1 [K15042]
- KPNA6 (101938750): importin subunit alpha-7 [K15042]
- KPNA2 (101945973): importin subunit alpha-1 [K15043]
- KPNA7 (101950186): importin subunit alpha-8 isoform X1 [K15043]
- TNPO3 (101940399): transportin-3 [K15436]
- CSE1L (101951268): exportin-2 [K18423]
- XPO7 (101933656): exportin-7 [K18460]
- 101939357: ATP-dependent RNA helicase DDX19/DBP5 [K18655; EC 5.6.2.7]
- GLE1 (101932519): nucleoporin GLE1 [K18723]
- TNPO2 (101941442): transportin-2 [K18727]
- TNPO1 (101944355): transportin-1 [K18752]
- IPO8 (101936225): importin-8 [K18755]
- IPO4 (101940352): importin-4 [K20221]
- IPO5 (101947360): importin-5 [K20222]
- IPO7 (101945277): importin-7 [K20223]
- IPO9 (101936971): importin-9 [K20224]
- TMEM33 (101944212): transmembrane protein 33 isoform X1 [K20724]
- KPNA4 (101933713): importin subunit alpha-4/3 [K23583]
- KPNA3 (101947820): importin subunit alpha-4/3 [K23583]
- KPNA1 (101939811): importin subunit alpha-5 isoform X1 [K23940]
- AHCTF1 (101939153): protein ELYS [K25129]
- IPO11 (101938577): importin-11 [K25201]
- XPO4 (101943792): exportin-4 [K25203]
- XPO6 (101946767): exportin-6 [K25204]

The pathway described above: Nucleocytoplasmic transport - Chrysemys picta (western painted turtle)
KEGG pathway cpic03013
Class: Genetic Information Processing > Translation
